RNA biosynthesis > transcriptional regulation > transcriptional repression > LEUNIG-SEUSS repressor complex > adapter component SEU/SLK
Brachypodium distachyon, MapMan bin assignment (PLAZA 5.0)

Identifier: 15.5.51.6.2
Parent bin: RNA biosynthesis > transcriptional regulation > transcriptional repression > LEUNIG-SEUSS repressor complex

Genes assigned to this bin (3):
- LOC100844409 (transcriptional corepressor SEUSS)
- LOC100842018 (probable transcriptional regulator SLK3)
- LOC100842441 (transcriptional corepressor SEUSS)
